One subsystem of EMBL GEMs Roseomonas stagni DSM 19981, a genome-scale metabolic model of Roseomonas stagni DSM 19981: 3 reactions and 7 genes.
The model file names no subsystems; reactions are grouped by the subsystem or pathway that their identifiers have in BiGG, VMH, KEGG or MetaCyc, so a group may be only a fragment of its pathway.

reaction | equation | compartment | EC | gene rule | PMID
Acyl-CoA dehydrogenase (butanoyl-CoA) | Crotonoyl-CoA + H+ + NADH -> Butanoyl-CoA + NAD+ | cytosol | 1.3.99.2 | WP_092954041.1 or WP_092956943.1 or WP_092957085.1 | -
Acyl-CoA dehydrogenase (hexanoyl-CoA) | H+ + Trans-Hex-2-enoyl-CoA + NADH -> Hexanoyl-CoA (n-C6:0CoA) + NAD+ | cytosol | 1.3.1.44 | WP_092954041.1 or WP_092956943.1 or WP_092957085.1 | -
Fatty acid  CoA ligase  tetradecanoate | ATP + CoA + Tetradecanoate (n-C14:0) -> AMP + Diphosphate + Tetradecanoyl-CoA (n-C14:0CoA) | cytosol | - | WP_092954967.1 or WP_092957961.1 or WP_092962370.1 or WP_092963259.1 | -

Subsystem: Fatty Acid Degradation